Organism: Schleiferia thermophila. Proteins placed by automatic annotation (unreviewed entries).

Sub-pathway: pyridoxine 5'-phosphate from D-erythrose 4-phosphate
Step 3 of 5: phosphoserine transaminase (EC 2.6.1.52). Genes: serC (DES35_101704, A0A369A7Y5)
  O-phospho-L-serine + 2-oxoglutarate = 3-phosphooxypyruvate + L-glutamate [RHEA:14329]
  4-(phosphooxy)-L-threonine + 2-oxoglutarate = (R)-3-hydroxy-2-oxo-4-phosphooxybutanoate + L-glutamate [RHEA:16573]
Step 5 of 5: pyridoxine 5'-phosphate synthase (EC 2.6.99.2). Genes: pdxJ (DES35_10719, A0A368ZYK7)
  3-amino-2-oxopropyl phosphate + 1-deoxy-D-xylulose 5-phosphate = pyridoxine 5'-phosphate + phosphate + 2 H2O + H(+) [RHEA:15265]

Pathway: pyridoxine 5'-phosphate biosynthesis (cofactor biosynthesis) in Schleiferia thermophila.
